Phospholipid Biosynthesis (SMP0645300)

Organism: Alistipes putredinis DSM 17216
Category: Metabolite Pathway / Metabolic
Propagated by homology from SMP0001017

Description
Phospholipids are membrane components in E. coli. The major phospholipids of E. coli are phosphatidylethanolamine, phosphatidylglycerol, and cardiolipin. All phospholipids contain sn-glycerol-3-phosphate esterified with fatty acids at the sn-1 and sn-2 positions. The reaction starts from a glycerone phosphate (dihydroxyacetone phosphate) produced in glycolysis. The glycerone phosphate is transformed into an sn-glycerol 3-phosphate (glycerol 3 phosphate) by NADPH-driven glycerol-3-phosphate dehydrogenase. sn-Glycerol 3-phosphate is transformed to a 1-acyl-sn-glycerol 3-phosphate (lysophosphatidic acid). This can be achieved by an sn-glycerol-3-phosphate acyltransferase that interacts either with a long-chain acyl-CoA or with an acyl-[acp]. The 1-acyl-sn-glycerol 3-phosphate is transformed into a 1,2-diacyl-sn-glycerol 3-phosphate (phosphatidic acid) through a 1-acylglycerol-3-phosphate O-acyltransferase. This compound is then converted into a CPD-diacylglycerol through a CTP phosphatidate cytididyltransferase. CPD-diacylglycerol can be transformed either into an L-1-phosphatidylserine or an L-1-phosphatidylglycerol-phosphate through a phosphatidylserine synthase or a phosphatidylglycerophosphate synthase, respectively. The L-1-phosphatidylserine transforms into L-1-phosphatidylethanolamine through a phosphatidylserine decarboxylase. On the other hand, L-1-phosphatidylglycerol-phosphate gets transformed into an L-1-phosphatidyl-glycerol through a phosphatidylglycerophosphatase. These 2 products combine to produce a cardiolipin and an ethanolamine. The L-1 phosphatidyl-glycerol can also interact with cardiolipin synthase resulting in a glycerol and a cardiolipin.

Reactions among these elements
1. a CDP-diacylglycerol  + an L-1-phosphatidyl-glycerol  => a Cardiolipin + Cytidine monophosphate; catalysed by Cardiolipin synthase
2. an L-1-phosphatidyl-glycerol  => a Cardiolipin + Glycerol; catalysed by cardiolipin synthase

Proteins
Glycerol-3-phosphate dehydrogenase; Chromosomal replication initiator protein DnaA; 1-acyl-sn-glycerol-3-phosphate acyltransferase; Phosphatidate cytidylyltransferase; Transporter; Membrane protein; Cardiolipin synthase; Pyruvate dehydrogenase

Genes in the diagram
ALIPUT_01292, dnaA, ALIPUT_00262, cdsA, ALIPUT_00870, ALIPUT_02106, ALIPUT_01284, ALIPUT_01501, ALIPUT_02429, pssA

Compounds and other labels in the diagram
a cardiolipin; a CDP-diacylglycerol; acyl-[acp] ; a holo-[acyl-carrier protein]; an L-1-phosphatidyl-glycerol; an L-1-Phosphatidylethanolamine; an L-1-phosphatidylglycerol-phosphate; an L-1-phosphatidylserine; Carbon dioxide; Chromosomal replication initiator protein DnaA; Coenzyme A; Cytidine monophosphate; Cytidine triphosphate; Dihydroxyacetone phosphate; Ethanolamine; Glycerol; Glycerol 3-phosphate; Hydrogen Ion; L-Serine; long-chain fatty acyl-CoA; Lysophosphatidic acid; NADP; NADPH; Phosphate; Phosphatidic Acid; Protein; Pyrophosphate; Water